L-isoleucine biosynthesis in Gracilibacillus boraciitolerans JCM 21714

Class: Amino-acid biosynthesis. Proteins placed by automatic annotation (unreviewed entries).

Sub-pathway: 2-oxobutanoate from L-threonine
Step 1 of 1: threonine ammonia-lyase (EC 4.3.1.19). Genes: ilvA (JCM21714_410, W4VDJ8)
  L-threonine = 2-oxobutanoate + NH4(+) [RHEA:22108]

Sub-pathway: L-isoleucine from 2-oxobutanoate
Step 1 of 4: acetolactate synthase (EC 2.2.1.6). Genes: JCM21714_800 (W4VF87), JCM21714_802 (W4VG99)
  2 pyruvate + H(+) = (2S)-2-acetolactate + CO2 [RHEA:25249]
Step 2 of 4: ketol-acid reductoisomerase (NADP(+)) (EC 1.1.1.86); ketol-acid reductoisomerase [NAD(P)(+)] (EC 1.1.1.383). Genes: ilvC (JCM21714_803, W4VGE9)
  (2R)-2,3-dihydroxy-3-methylbutanoate + NADP(+) = (2S)-2-acetolactate + NADPH + H(+) [RHEA:22068]
  (2R,3R)-2,3-dihydroxy-3-methylpentanoate + NADP(+) = (S)-2-ethyl-2-hydroxy-3-oxobutanoate + NADPH + H(+) [RHEA:13493]
Step 4 of 4: branched-chain-amino-acid transaminase (EC 2.6.1.42). Genes: JCM21714_417 (W4VE44)
  L-isoleucine + 2-oxoglutarate = (S)-3-methyl-2-oxopentanoate + L-glutamate [RHEA:24801]
  L-leucine + 2-oxoglutarate = 4-methyl-2-oxopentanoate + L-glutamate [RHEA:18321]
  L-valine + 2-oxoglutarate = 3-methyl-2-oxobutanoate + L-glutamate [RHEA:24813]
